Protein export - Paracoccus aerodenitrificans
KEGG pathway paez03060
Organism: Paracoccus aerodenitrificans (Prokaryotes > Bacteria > Alphaproteobacteria > Paracoccus)
The steps and any description are KEGG's general ones. This genome's genes are matched to them by orthology.
Class: Genetic Information Processing > Folding, sorting and degradation

The protein export is the active transport of proteins from the cytoplasm to the exterior of the cell, or to the periplasmic compartment in Gram-negative bacteria. The sec dependent pathway is the general protein export system that transports newly synthesized proteins into or across the cell membrane. The translocation channel is formed from a conserved trimeric membrane protein complex, called the Sec61/SecY complex. The twin-arginine translocation (Tat) pathway is another protein transport system that transports folded proteins in bacteria, archaea, and chloroplasts. Many Tat systems comprise three functionally different membrane proteins, TatA, TatB, and TatC, but TatA and TatE seem to have overlapping functions, with TatA having by far the more important role.

## Genes
* secY (PAE61_05860): preprotein translocase subunit SecY [K03076]
* secE (PAE61_12265): preprotein translocase subunit SecE [K03073]
* secG (PAE61_13300): preprotein translocase subunit SecG [K03075]
* secD (PAE61_12460): protein translocase subunit SecD [K03072]
* secF (PAE61_12455): protein translocase subunit SecF [K03074]
* yajC (PAE61_12465): preprotein translocase subunit YajC [K03210]
* yidC (PAE61_05645): membrane protein insertase YidC [K03217]
* secA (PAE61_01890): preprotein translocase subunit SecA [K03070; EC 7.4.2.8]
* secB (PAE61_15950): protein-export chaperone SecB [K03071]
* ffh (PAE61_07240): signal recognition particle protein [K03106; EC 3.6.5.4]
* ffs (PAE61_07275): signal recognition particle sRNA small type [K01983]
* ftsY (PAE61_11020): signal recognition particle-docking protein FtsY [K03110]
* PAE61_01575: twin-arginine translocase TatA/TatE family subunit [K03116]
* tatB (PAE61_01580): Sec-independent protein translocase protein TatB [K03117]
* tatC (PAE61_01585): twin-arginine translocase subunit TatC [K03118]
* lepB (PAE61_17130): signal peptidase I [K03100; EC 3.4.21.89]
* lspA (PAE61_00285): signal peptidase II [K03101; EC 3.4.23.36]
* lspA (PAE61_17475): signal peptidase II [K03101; EC 3.4.23.36]
